# Cationic antimicrobial peptide (CAMP) resistance - Pseudomonas orientalis
KEGG pathway poi01503
Organism: Pseudomonas orientalis (Prokaryotes > Bacteria > other Gammaproteobacteria > Pseudomonas)
Projected from a reference pathway through KEGG orthologs, so not all of it need apply to this organism.
Only part of this genome's gene assignments is listed here.
Class: Human Diseases > Drug resistance: antimicrobial

Interactions and regulation (reference wiring, genes placed by orthology)
Key: -> activation, -| inhibition, => induced expression, =| repressed expression, --- binding, -+- dissociation, ..> indirect effect, -/- lost interaction, ... state change.
C18G peptide -> BOP93_19615 [phoQ]
BOP93_19615 [phoQ] -> BOP93_19620 [phoP]
BOP93_19620 [phoP] => BOP93_12500 [arnC]; BOP93_12505 [arnA]; BOP93_12515 [arnT]/BOP93_16445 [arnT]; BOP93_12520 [arnE]
Polymyxin B (INN)/Colistin (INN) -> BOP93_13980 [parS]
BOP93_13980 [parS] -> BOP93_13985 [parR]
BOP93_13985 [parR] => BOP93_12500 [arnC]; BOP93_12505 [arnA]; BOP93_12515 [arnT]/BOP93_16445 [arnT]; BOP93_12520 [arnE]
BOP93_12070 [prtC]/BOP93_14850 [prtC] -| LL-37
BOP93_20355 [cpxR] => BOP93_26115 [amiABC]; BOP93_06860 [degP]
BOP93_06590 [acrA]/BOP93_11195 [acrA] --- BOP93_06585 [acrB]/BOP93_11190 [acrB]
the complex of BOP93_06590 [acrA]/BOP93_11195 [acrA] + BOP93_06585 [acrB]/BOP93_11190 [acrB] --- BOP93_02275 [tolC]/BOP93_15725 [tolC]
BOP93_06145 [lpxA] -> KDO2-lipid A

Genes
BOP93_06145: acyl-[acyl-carrier-protein]--UDP-N-acetylglucosamine O-acyltransferase [K00677; EC 2.3.1.129]
BOP93_12070: serine 3-dehydrogenase [K01406; EC 3.4.24.40]
BOP93_14850: peptidase [K01406; EC 3.4.24.40]
BOP93_26115: N-acetylmuramoyl-L-alanine amidase [K01448; EC 3.5.1.28]
BOP93_06590: efflux transporter periplasmic adaptor subunit [K03585]
BOP93_11195: efflux transporter periplasmic adaptor subunit [K03585]
BOP93_06860: serine peptidase [K04771; EC 3.4.21.107]
BOP93_12515: 4-amino-4-deoxy-L-arabinose lipid A transferase [K07264; EC 2.4.2.43]
BOP93_16445: 4-amino-4-deoxy-L-arabinose lipid A transferase [K07264; EC 2.4.2.43]
BOP93_19615: histidine kinase [K07637; EC 2.7.13.3]
BOP93_19620: DNA-binding response regulator [K07660]
BOP93_20355: DNA-binding response regulator [K07662]
BOP93_12505: bifunctional UDP-glucuronic acid oxidase/UDP-4-amino-4-deoxy-L-arabinose formyltransferase [K10011; EC 2.1.2.13, 1.1.1.305]
BOP93_12500: undecaprenyl-phosphate 4-deoxy-4-formamido-L-arabinose transferase [K10012; EC 2.4.2.53]
BOP93_02275: channel protein TolC [K12340]
BOP93_15725: hypothetical protein [K12340]
BOP93_12520: 4-amino-4-deoxy-L-arabinose-phospho-UDP flippase [K12962]
BOP93_13980: two-component sensor histidine kinase [K18072; EC 2.7.13.3]
BOP93_13985: DNA-binding response regulator [K18073]
BOP93_06585: multidrug efflux RND transporter permease [K18138]
BOP93_11190: multidrug efflux RND transporter permease subunit [K18138]
